Cell cycle organisation > cell cycle control > cyclin-dependent regulation > cyclin-dependent protein kinase complex
Brassica rapa, MapMan bin assignment (PLAZA 5.0)

Identifier: 13.1.1.2
Parent bin: Cell cycle organisation > cell cycle control > cyclin-dependent regulation
Child terms with annotated genes: Cell cycle organisation > cell cycle control > cyclin-dependent regulation > cyclin-dependent protein kinase complex > catalytic component CDKA (2); Cell cycle organisation > cell cycle control > cyclin-dependent regulation > cyclin-dependent protein kinase complex > catalytic component CDKB (4); Cell cycle organisation > cell cycle control > cyclin-dependent regulation > cyclin-dependent protein kinase complex > catalytic component CDKC (4); Cell cycle organisation > cell cycle control > cyclin-dependent regulation > cyclin-dependent protein kinase complex > catalytic component CDKD (4); Cell cycle organisation > cell cycle control > cyclin-dependent regulation > cyclin-dependent protein kinase complex > catalytic component CDKE (1); Cell cycle organisation > cell cycle control > cyclin-dependent regulation > cyclin-dependent protein kinase complex > catalytic component CDKF (1); Cell cycle organisation > cell cycle control > cyclin-dependent regulation > cyclin-dependent protein kinase complex > catalytic component CDKG (3); Cell cycle organisation > cell cycle control > cyclin-dependent regulation > cyclin-dependent protein kinase complex > scaffolding component CKS (1)

Cell cycle organisation > cell cycle control > cyclin-dependent regulation > cyclin-dependent protein kinase complex > catalytic component CDKA (2):
BraA06t24977Z, BraA01t02433Z

Cell cycle organisation > cell cycle control > cyclin-dependent regulation > cyclin-dependent protein kinase complex > catalytic component CDKB (4):
- BraA03t11382Z
- BraA04t16259Z
- BraA07t29277Z
- BraA07t31749Z

Cell cycle organisation > cell cycle control > cyclin-dependent regulation > cyclin-dependent protein kinase complex > catalytic component CDKC (4):
BraA01t03263Z, BraA02t09286Z, BraA06t26110Z, BraA10t44781Z

Cell cycle organisation > cell cycle control > cyclin-dependent regulation > cyclin-dependent protein kinase complex > catalytic component CDKD (4):
BraA07t30985Z, BraA07t31504Z, BraA08t34990Z, BraA09t41381Z

Cell cycle organisation > cell cycle control > cyclin-dependent regulation > cyclin-dependent protein kinase complex > catalytic component CDKE (1):
- BraA09t36486Z

Cell cycle organisation > cell cycle control > cyclin-dependent regulation > cyclin-dependent protein kinase complex > catalytic component CDKF (1):
BraA01t00847Z

Cell cycle organisation > cell cycle control > cyclin-dependent regulation > cyclin-dependent protein kinase complex > catalytic component CDKG (3):
- BraA02t09194Z
- BraA06t25710Z
- BraA07t31037Z

Cell cycle organisation > cell cycle control > cyclin-dependent regulation > cyclin-dependent protein kinase complex > scaffolding component CKS (1):
BraA08t33664Z
